Plantactinospora sp. WMMC1484
=============================

Carbohydrate-active enzymes of this genome, by CAZy family (locus or protein name [GenBank protein]).
Taxonomy ID: 3404122
Lineage: cellular organisms; Bacteria; Bacillati; Actinomycetota; Actinomycetes; Micromonosporales; Micromonosporaceae; Plantactinospora; unclassified Plantactinospora
Glycoside Hydrolases (GH) in 158 proteins; GlycosylTransferases (GT) in 99 proteins; Polysaccharide Lyases (PL) in 13 proteins; Carbohydrate Esterases (CE) in 18 proteins; Auxiliary Activitys (AA) in 5 proteins; Carbohydrate-Binding Modules (CBM) in 129 proteins

GH1
  ACN28C_17740 [XQV56949.1]
  ACN28C_25850 [XQV58451.1]
  ACN28C_28500 [XQV58933.1]
  ACN28C_21885 [XQV57718.1]
  ACN28C_32705 [XQV59692.1]
GH2
  ACN28C_30665 [XQV63437.1]
GH3
  ACN28C_12940 [XQV62229.1]
  ACN28C_21860 [XQV57714.1]
  ACN28C_13790 [XQV63204.1]
  ACN28C_15370 [XQV62658.1]
  ACN28C_16855 [XQV62919.1]
  ACN28C_30935 [XQV59368.1]
  ACN28C_24670 [XQV58226.1]
  ACN28C_28455 [XQV58927.1]
  ACN28C_00950 [XQV60113.1]
GH3+CBM2
  ACN28C_16940 [XQV62934.1]
GH3+CBMnc+CBMnc
  ACN28C_15415 [XQV62667.1]
GH5
  ACN28C_08735 (fragment) [XQV61480.1]
  ACN28C_20425 [XQV57442.1]
GH5+CBM2
  ACN28C_26905 [XQV58634.1]
GH6
  ACN28C_10305 [XQV61763.1]
GH6+CBM2
  ACN28C_16715 [XQV62893.1]
GH9+CBM3+CBM2
  ACN28C_28465 [XQV63399.1]
GH10
  ACN28C_27270 [XQV58703.1]
  ACN28C_08220 [XQV63128.1]
  ACN28C_08395 [XQV61419.1]
GH10+CBM2
  ACN28C_08635 [XQV61463.1]
  ACN28C_20540 [XQV57465.1]
GH11+CBM2
  ACN28C_04385 [XQV60714.1]
GH12+CBM2
  ACN28C_31940 [XQV59552.1]
GH13
  ACN28C_01515 [XQV60217.1]
  ACN28C_06710 [XQV61126.1]
  ACN28C_32170 [XQV59595.1]
  ACN28C_33945 [XQV59910.1]
  ACN28C_11645 [XQV62003.1]
  ACN28C_26440 [XQV58558.1]
GH13+CBM41+CBM41+CBM48+GH13
  ACN28C_16155 (PulA) [XQV62797.1]
GH15
  ACN28C_08380 [XQV61416.1]
  ACN28C_12080 (OtsB) [XQV63181.1]
  ACN28C_31245 [XQV59424.1]
  ACN28C_24745 [XQV58240.1]
  ACN28C_16160 [XQV62798.1]
GH16
  ACN28C_15455 [XQV62675.1]
GH16+CBM13
  ACN28C_07105 [XQV61196.1]
GH16+CBM6
  ACN28C_33960 [XQV59913.1]
GH18
  ACN28C_04120 [XQV60671.1]
GH18+CBM13
  ACN28C_23590 [XQV58024.1]
GH18+CBM5
  ACN28C_17515 [XQV63034.1]
GH20
  ACN28C_13180 [XQV62273.1]
  ACN28C_27365 [XQV58721.1]
  ACN28C_24885 [XQV58268.1]
GH24
  ACN28C_33990 [XQV59919.1]
GH25
  ACN28C_20190 [XQV57396.1]
GH27+CBM35
  ACN28C_31420 [XQV59459.1]
GH27+CBM51
  ACN28C_23315 [XQV57975.1]
  ACN28C_27145 [XQV58678.1]
GH29
  ACN28C_15300 [XQV62644.1]
GH30
  ACN28C_28160 [XQV58874.1]
GH30+CBM13
  ACN28C_28435 [XQV58923.1]
GH30+CBM2
  ACN28C_18635 [XQV57111.1]
GH31
  ACN28C_15440 [XQV62672.1]
GH36
  ACN28C_23320 [XQV57976.1]
  ACN28C_31430 [XQV59461.1]
GH39
  ACN28C_24690 [XQV58230.1]
  ACN28C_27505 [XQV58748.1]
GH39+CBM35
  ACN28C_32570 [XQV59668.1]
GH42
  ACN28C_10750 [XQV61845.1]
  ACN28C_29815 [XQV59164.1]
  ACN28C_10245 [XQV61752.1]
  ACN28C_24700 [XQV58232.1]
  ACN28C_15445 [XQV62673.1]
GH43
  ACN28C_15450 [XQV62674.1]
  ACN28C_18640 [XQV57112.1]
GH43+CBM13
  ACN28C_18370 [XQV57060.1]
  ACN28C_13475 [XQV62324.1]
  ACN28C_18650 [XQV57114.1]
GH43+CBM42
  ACN28C_06975 [XQV61171.1]
  ACN28C_27250 [XQV58699.1]
  ACN28C_18375 [XQV57061.1]
  ACN28C_18645 [XQV57113.1]
GH43+CBM91
  ACN28C_07200 [XQV61214.1]
  ACN28C_21975 [XQV57733.1]
GH43+CBMnc
  ACN28C_15325 [XQV62649.1]
GH44+CBM3
  ACN28C_26835 [XQV58622.1]
GH51
  ACN28C_20485 [XQV57454.1]
GH53
  ACN28C_17940 [XQV56979.1]
GH63
  ACN28C_31965 [XQV59557.1]
GH65
  ACN28C_08490 [XQV61435.1]
GH67
  ACN28C_24705 [XQV58233.1]
GH78
  ACN28C_32710 [XQV59693.1]
  ACN28C_32720 [XQV59695.1]
  ACN28C_27220 [XQV58693.1]
  ACN28C_27225 [XQV58694.1]
GH81
  ACN28C_27940 [XQV58831.1]
GH88
  ACN28C_05165 [XQV60853.1]
  ACN28C_18335 [XQV57054.1]
GH95
  ACN28C_31450 [XQV59465.1]
  ACN28C_24435 [XQV58181.1]
GH99+CBM92
  ACN28C_24600 [XQV58213.1]
GH114
  ACN28C_30180 [XQV59231.1]
GH115
  ACN28C_20305 [XQV57418.1]
GH127
  ACN28C_32540 [XQV59662.1]
GH128
  ACN28C_33820 [XQV59886.1]
GH133
  ACN28C_16470 [XQV62849.1]
GH141
  ACN28C_31345 [XQV59444.1]
GH146+CBMnc
  ACN28C_19115 (fragment) [XQV63285.1]
GH154
  ACN28C_18310 [XQV57049.1]
GH171
  ACN28C_22815 (fragment) [XQV57885.1]
  ACN28C_22810 (fragment) [XQV57884.1]
GH176
  ACN28C_31465 [XQV59468.1]
  ACN28C_20350 [XQV57427.1]
  ACN28C_24335 [XQV58162.1]
  ACN28C_11880 [XQV62043.1]
  ACN28C_11890 [XQV62045.1]
GH184
  ACN28C_23090 [XQV57934.1]
  ACN28C_23250 [XQV63338.1]
  ACN28C_23175 [XQV63337.1]
  ACN28C_09980 (fragment) [XQV61702.1]
  ACN28C_03670 [XQV60604.1]
  ACN28C_23105 [XQV63336.1]
  ACN28C_16545 [XQV62862.1]
  ACN28C_15875 [XQV62748.1]
  ACN28C_21295 [XQV57609.1]
  ACN28C_12905 [XQV62223.1]
GHnc
  ACN28C_25090 [XQV58307.1]
  ACN28C_02295 [XQV60358.1]
  ACN28C_15690 [XQV63238.1]
  ACN28C_16475 [XQV62850.1]
  ACN28C_24465 [XQV58187.1]
GHnc+CBM5
  ACN28C_27285 [XQV58706.1]
GT1
  ACN28C_20900 [XQV57536.1]
  ACN28C_18960 [XQV57174.1]
GT2
  ACN28C_08460 [XQV61430.1]
  ACN28C_07660 [XQV61296.1]
  ACN28C_19715 [XQV57310.1]
  ACN28C_08770 [XQV61486.1]
  ACN28C_28035 [XQV58849.1]
  ACN28C_14785 [XQV63220.1]
  ACN28C_28020 [XQV58846.1]
  ACN28C_04760 [XQV60779.1]
  ACN28C_04965 [XQV60817.1]
  ACN28C_12245 [XQV62105.1]
  ACN28C_13795 [XQV62384.1]
  ACN28C_28190 [XQV58880.1]
  ACN28C_22345 [XQV57794.1]
  ACN28C_26625 [XQV58587.1]
  ACN28C_09670 [XQV61653.1]
  ACN28C_11295 [XQV61938.1]
  ACN28C_31025 [XQV59386.1]
  ACN28C_11350 [XQV61949.1]
  ACN28C_10850 [XQV61862.1]
  ACN28C_11305 [XQV61940.1]
  ACN28C_07655 [XQV61295.1]
  ACN28C_23200 [XQV57954.1]
  ACN28C_19765 [XQV57319.1]
  ACN28C_30765 [XQV59336.1]
  ACN28C_08445 [XQV61427.1]
  ACN28C_08465 [XQV61431.1]
  ACN28C_19720 [XQV57311.1]
  ACN28C_11300 [XQV61939.1]
  ACN28C_19740 [XQV57314.1]
GT4
  ACN28C_32160 [XQV59593.1]
  ACN28C_16790 [XQV62907.1]
  ACN28C_28025 [XQV58847.1]
  ACN28C_16465 [XQV62848.1]
  ACN28C_06370 (fragment) [XQV63095.1]
  ACN28C_00415 [XQV60019.1]
  ACN28C_26285 [XQV58532.1]
  ACN28C_26320 [XQV58538.1]
  ACN28C_26310 [XQV58536.1]
  ACN28C_14460 [XQV62504.1]
  ACN28C_26675 [XQV58596.1]
  ACN28C_19640 [XQV57297.1]
  ACN28C_23865 (fragment) [XQV63348.1]
  ACN28C_26315 [XQV58537.1]
  ACN28C_27680 [XQV58781.1]
  ACN28C_21520 [XQV57649.1]
  ACN28C_16795 [XQV62908.1]
  ACN28C_00140 [XQV59971.1]
  ACN28C_02600 (MshA) [XQV60410.1]
  ACN28C_26435 (GlgA) [XQV63372.1]
  ACN28C_00460 [XQV60027.1]
  ACN28C_18410 [XQV57068.1]
  ACN28C_07665 [XQV61297.1]
  ACN28C_23850 [XQV58072.1]
  ACN28C_00465 [XQV60028.1]
  ACN28C_26665 [XQV58594.1]
  ACN28C_26630 (fragment) [XQV63379.1]
  ACN28C_28040 [XQV58850.1]
  ACN28C_11320 [XQV61943.1]
  ACN28C_17840 [XQV56963.1]
  ACN28C_26645 [XQV58590.1]
  ACN28C_26650 [XQV58591.1]
  ACN28C_16990 [XQV62942.1]
  ACN28C_12365 [XQV62128.1]
  ACN28C_21150 [XQV57581.1]
  ACN28C_08535 [XQV61444.1]
  ACN28C_04840 (fragment) [XQV60794.1]
  ACN28C_23860 [XQV58074.1]
  ACN28C_31670 [XQV59505.1]
  ACN28C_10635 [XQV61822.1]
GT4+GTnc
  ACN28C_26680 (fragment) [XQV58597.1]
GT9
  ACN28C_08090 [XQV61368.1]
  ACN28C_16815 [XQV62911.1]
  ACN28C_16785 [XQV62906.1]
GT20
  ACN28C_14520 [XQV62515.1]
  ACN28C_12085 [XQV62078.1]
GT26
  ACN28C_05160 [XQV60852.1]
GT28
  ACN28C_14975 (MurG) [XQV62591.1]
  ACN28C_20905 [XQV63304.1]
GT39
  ACN28C_01900 [XQV60283.1]
GT51
  ACN28C_11090 [XQV61901.1]
  ACN28C_05705 [XQV60945.1]
  ACN28C_12060 [XQV62075.1]
  ACN28C_11815 [XQV62030.1]
  ACN28C_03925 [XQV60642.1]
GT55
  ACN28C_30500 (MpgS) [XQV59287.1]
GT81
  ACN28C_21525 [XQV57650.1]
GT87
  ACN28C_05830 [XQV60969.1]
  ACN28C_27100 [XQV58669.1]
  ACN28C_29515 [XQV59111.1]
  ACN28C_31725 [XQV59512.1]
  ACN28C_13525 [XQV62334.1]
GT119
  ACN28C_14970 [XQV63227.1]
  ACN28C_05130 [XQV63073.1]
GTnc
  ACN28C_26670 [XQV58595.1]
  ACN28C_09655 [XQV61650.1]
  ACN28C_23875 [XQV58076.1]
PL1
  ACN28C_23990 [XQV58097.1]
  ACN28C_06445 [XQV61081.1]
  ACN28C_03245 [XQV60529.1]
PL9
  ACN28C_24350 [XQV58165.1]
PL11
  ACN28C_24935 [XQV58278.1]
  ACN28C_19110 [XQV57203.1]
PL42
  ACN28C_23610 [XQV58028.1]
PLnc
  ACN28C_08175 [XQV61380.1]
CE1
  ACN28C_24915 [XQV58274.1]
CE1+CBM2
  ACN28C_11965 [XQV62060.1]
  ACN28C_18760 [XQV57134.1]
CE3+CBM2
  ACN28C_23605 [XQV58027.1]
  ACN28C_21555 [XQV57655.1]
CE4
  ACN28C_06660 [XQV61118.1]
  ACN28C_02825 [XQV60451.1]
  ACN28C_12250 [XQV62106.1]
  ACN28C_19745 [XQV57315.1]
CE4+CBM2
  ACN28C_17590 [XQV56921.1]
CE7
  ACN28C_12310 [XQV62117.1]
  ACN28C_31590 [XQV59489.1]
CE9
  ACN28C_03095 (NagA) [XQV60502.1]
CE14
  ACN28C_10530 (McA) [XQV61803.1]
  ACN28C_00705 (MshB) [XQV60072.1]
CE15+CBM2
  ACN28C_27805 [XQV58806.1]
  ACN28C_27620 [XQV58771.1]
CEnc+CBM2
  ACN28C_18845 (fragment) [XQV57151.1]
AA1
  ACN28C_23710 [XQV58045.1]
AA10+CBM12
  ACN28C_09115 [XQV61549.1]
AA10+CBM2
  ACN28C_04390 [XQV60715.1]
  ACN28C_20865 [XQV57530.1]
  ACN28C_16200 [XQV62805.1]
CBM2
  ACN28C_18160 [XQV57019.1]
  ACN28C_32900 [XQV59726.1]
  ACN28C_13760 [XQV62378.1]
  ACN28C_29835 [XQV59168.1]
  ACN28C_06865 [XQV61152.1]
  ACN28C_21865 [XQV57715.1]
  ACN28C_23300 [XQV57972.1]
  ACN28C_17565 [XQV56916.1]
  ACN28C_18735 [XQV57129.1]
  ACN28C_32110 [XQV59583.1]
  ACN28C_22805 [XQV57883.1]
  ACN28C_33865 [XQV59894.1]
CBM2+CBM2
  ACN28C_08930 [XQV61516.1]
CBM2+GH12
  ACN28C_18490 [XQV57084.1]
CBM2+GH18
  ACN28C_33955 [XQV59912.1]
  ACN28C_27885 [XQV63393.1]
  ACN28C_14575 [XQV62524.1]
CBM2+GH48
  ACN28C_25845 [XQV58450.1]
CBM2+GH5
  ACN28C_32300 [XQV59617.1]
CBM2+GH5+CBM46
  ACN28C_24280 [XQV58153.1]
CBM2+GH6
  ACN28C_11500 [XQV61977.1]
CBM2+GH62
  ACN28C_30575 [XQV59301.1]
CBM2+PL11
  ACN28C_15480 [XQV62680.1]
CBM4+CBM4+GH9+CBM2
  ACN28C_16605 [XQV63258.1]
CBM4+GH9
  ACN28C_08885 [XQV61507.1]
CBM5+CBM12+GH19
  ACN28C_27890 [XQV58822.1]
CBM6
  ACN28C_26125 [XQV58502.1]
  ACN28C_27320 [XQV58712.1]
  ACN28C_04470 [XQV60728.1]
CBM6+CBM13
  ACN28C_24585 [XQV58210.1]
  ACN28C_13340 [XQV62300.1]
  ACN28C_13335 [XQV63200.1]
CBM6+CBM91+CBM91+CBM35
  ACN28C_09690 [XQV63143.1]
CBM6+CBM92
  ACN28C_24595 [XQV58212.1]
CBM13
  ACN28C_14815 [XQV62566.1]
  ACN28C_18655 [XQV57115.1]
CBM13+GH43
  ACN28C_27260 [XQV58701.1]
  ACN28C_27265 [XQV58702.1]
CBM13+GH43+CBM91
  ACN28C_19120 [XQV63286.1]
CBM13+GH62
  ACN28C_18750 [XQV57132.1]
CBM13+PL1
  ACN28C_12270 [XQV62110.1]
CBM13+PL3
  ACN28C_24345 [XQV58164.1]
CBM22+CBM22+GH10+CBM9+CBM2
  ACN28C_30660 [XQV59317.1]
CBM32
  ACN28C_24590 [XQV58211.1]
  ACN28C_16025 [XQV62773.1]
  ACN28C_27880 [XQV58821.1]
  ACN28C_12810 [XQV62206.1]
CBM32+CBM32
  ACN28C_15465 [XQV62677.1]
CBM32+CBM32+CBM32+GH16
  ACN28C_24890 [XQV58269.1]
CBM32+CBM32+GH16
  ACN28C_04475 [XQV60729.1]
CBM32+CBM32+GH3
  ACN28C_04575 [XQV60749.1]
CBM32+CBM32+GH87
  ACN28C_24925 [XQV58276.1]
  ACN28C_27035 [XQV58656.1]
CBM32+GH55
  ACN28C_17715 [XQV56944.1]
CBM32+GH92
  ACN28C_27480 [XQV58743.1]
CBM35
  ACN28C_27935 [XQV58830.1]
CBM42
  ACN28C_00620 [XQV60056.1]
  ACN28C_18745 [XQV57131.1]
CBM42+GH43
  ACN28C_18380 [XQV57062.1]
CBM48+GH13
  ACN28C_26445 (GlgB) [XQV58559.1]
CBM50
  ACN28C_29135 [XQV59047.1]
  ACN28C_06745 [XQV63101.1]
  ACN28C_32530 [XQV59660.1]
CBM61+GH53
  ACN28C_29820 [XQV59165.1]
CBM63
  ACN28C_31800 [XQV59524.1]
CBM66+PL1
  ACN28C_03240 [XQV60528.1]
  ACN28C_03235 [XQV60527.1]
CBM92
  ACN28C_24580 [XQV58209.1]
CBMnc+CBMnc+GH165
  ACN28C_27910 (fragment) [XQV58825.1]